Organism: Paeniclostridium sordellii AM370, genome GCF_002865995.1 (Clostridia); 1 of 3 orthologous groups of one pathway present.

- LplA, Lipoate-protein ligase A (COG0095; EC 6.3.1.20): RSJ16_RS15680 (WP_101509273.1, 271 aa)
Not found in this genome: LipA (COG0320), LipB (COG0321)

Pathway or system: Lipoate biosynthesis.
